L-phenylalanine biosynthesis in Roseovarius atlanticus

Class: Amino-acid biosynthesis. Proteins placed by automatic annotation (unreviewed entries).

Sub-pathway: phenylpyruvate from prephenate
Step 1 of 1: prephenate dehydratase (EC 4.2.1.51). Genes: XM53_14365 (A0A0T5NSU9)
  prephenate + H(+) = 3-phenylpyruvate + CO2 + H2O [RHEA:21648]
